Biosynthesis of unsaturated fatty acids - Citrobacter rodentium
KEGG pathway cro01040
Organism: Citrobacter rodentium (Prokaryotes > Bacteria > Enterobacteria > Citrobacter)
Derived from the reference map by orthology, which does not show that the pathway is active here.
Class: Metabolism > Lipid metabolism

[Reactions]
  Palmitoyl-CoA => Hexadecanoic acid. Palmitoyl-CoA + H2O <=> CoA + Hexadecanoic acid (R01274, EC 3.1.2.2, 3.1.2.20, 3.1.2.-). Catalysed by acyl-CoA thioesterase I: tesA (ROD_05491); acyl-CoA thioesterase II: tesB (ROD_05081); acyl-CoA thioesterase: ROD_17551.
